L-asparagine biosynthesis in Tyrannus savana

Class: Amino-acid biosynthesis. Proteins placed by automatic annotation (unreviewed entries).

Sub-pathway: L-asparagine from L-aspartate (L-Gln route)
Step 1 of 1: asparagine synthase (glutamine-hydrolyzing) (EC 6.3.5.4). Genes: Asns (TYRSAV_R01492, A0A7L0X2J8)
  L-aspartate + L-glutamine + ATP + H2O = L-asparagine + L-glutamate + AMP + diphosphate + H(+) [RHEA:12228]
